Oxidoreductases: acting on the aldehyde or oxo group of donors (EC 1.2) in the metabolic network rhea_METAC of Methanosarcina acetivorans (strain ATCC 35395 / DSM 2834 / JCM 12185 / C2A)

- glutamyl-tRNA reductase: tRNA(Glu) + NADP(+) + (S)-4-amino-5-oxopentanoate <=> NADPH + L-Glutamyl-tRNA(Glu) [generic compartment 1]. Genes: hemA. EC 1.2.1.70
- anaerobic carbon-monoxide dehydrogenase: 2 oxidized [2Fe-2S]-[ferredoxin] + CO + H2O <=> 2 reduced [2Fe-2S]-[ferredoxin] + CO2 [generic compartment 1]. Genes: cdhA or cdhA or cdhA or cooS or cooS. EC 1.2.7.4
- glyceraldehyde-3-phosphate dehydrogenase (NAD(P)(+)) (phosphorylating): (2R)-3-phospho-glyceroyl phosphate + NADH + H(+) <=> NAD(+) + D-glyceraldehyde 3-phosphate + phosphate [generic compartment 1]. Genes: MA_RS05325 or MA_RS17460. EC 1.2.1.59
- glyceraldehyde-3-phosphate dehydrogenase (NAD(P)(+)) (phosphorylating): (2R)-3-phospho-glyceroyl phosphate + NADPH + H(+) <=> NADP(+) + D-glyceraldehyde 3-phosphate + phosphate [generic compartment 1]. Genes: MA_RS05325 or MA_RS17460. EC 1.2.1.59
- N-acetyl-gamma-glutamyl-phosphate reductase: N-acetyl-L-glutamate 5-semialdehyde + NADP(+) + phosphate <=> NADPH + N-acetyl-L-glutamyl 5-phosphate + H(+) [generic compartment 1]. Genes: argC. EC 1.2.1.38
- glutamate-5-semialdehyde dehydrogenase: L-glutamate 5-semialdehyde + NADP(+) + phosphate <=> L-glutamyl 5-phosphate + NADPH + H(+) [generic compartment 1]. Genes: MA_RS21395. EC 1.2.1.41
